Phosphatidylethanolamine biosynthesis in Streptomyces spongiae

Class: Phospholipid metabolism. Proteins placed by automatic annotation (unreviewed entries).

Sub-pathway: phosphatidylethanolamine from CDP-diacylglycerol
Step 2 of 2: phosphatidylserine decarboxylase (EC 4.1.1.65). Genes: psd (FNH08_23785, A0A5N8XKU1)
  a 1,2-diacyl-sn-glycero-3-phospho-L-serine + H(+) = a 1,2-diacyl-sn-glycero-3-phosphoethanolamine + CO2 [RHEA:20828]
